Glycolysis in Vagococcus fluvialis bH819

Class: Carbohydrate degradation. Proteins placed by automatic annotation (unreviewed entries).

Sub-pathway: D-glyceraldehyde 3-phosphate and glycerone phosphate from D-glucose
Step 2 of 4: glucose-6-phosphate isomerase (EC 5.3.1.9). Genes: pgi (FM121_07230, A0A1X6WNP0)
  alpha-D-glucose 6-phosphate = beta-D-fructose 6-phosphate [RHEA:11816]
Step 3 of 4: 6-phosphofructokinase (EC 2.7.1.11). Genes: pfkA (FM121_12185, A0A1X6WRC4)
  beta-D-fructose 6-phosphate + ATP = beta-D-fructose 1,6-bisphosphate + ADP + H(+) [RHEA:16109]

Sub-pathway: D-glyceraldehyde 3-phosphate from glycerone phosphate
Step 1 of 1: triose-phosphate isomerase (EC 5.3.1.1). Genes: tpiA (FM121_09675, A0A1X6WQ12)
  D-glyceraldehyde 3-phosphate = dihydroxyacetone phosphate [RHEA:18585]

Sub-pathway: pyruvate from D-glyceraldehyde 3-phosphate
Step 2 of 5: phosphoglycerate kinase (EC 2.7.2.3). Genes: pgk (FM121_09670, A0A1X6WQ08)
  (2R)-3-phosphoglycerate + ATP = (2R)-3-phospho-glyceroyl phosphate + ADP [RHEA:14801]
Step 3 of 5: phosphoglycerate mutase (2,3-diphosphoglycerate-dependent) (EC 5.4.2.11); phosphoglycerate mutase (2,3-diphosphoglycerate-independent) (EC 5.4.2.12). Genes: gpmA (FM121_02260, A0A1X6WKW4), gpmI (FM121_09680, A0A1X6WPY8)
  (2R)-2-phosphoglycerate = (2R)-3-phosphoglycerate [RHEA:15901]
Step 4 of 5: phosphopyruvate hydratase (EC 4.2.1.11). Genes: eno (FM121_09685, A0A1X6WQ01)
  (2R)-2-phosphoglycerate = phosphoenolpyruvate + H2O [RHEA:10164]
Step 5 of 5: pyruvate kinase (EC 2.7.1.40). Genes: FM121_12190 (A0A1X6WR69)
  pyruvate + ATP = phosphoenolpyruvate + ADP + H(+) [RHEA:18157]

Not placed at a step:
Other members. Genes: FM121_13985 (A0A1X6WSE2)
